Valine, leucine and isoleucine biosynthesis - Thermoleophilum album
KEGG pathway talu00290
Organism: Thermoleophilum album (Prokaryotes > Bacteria > Actinomycetota > Thermoleophilum)
Derived from the reference map by orthology, which does not show that the pathway is active here.
Class: Metabolism > Amino acid metabolism

## Valine/isoleucine biosynthesis, pyruvate => valine / 2-oxobutanoate => isoleucine (module M00019, complete in this genome)
Step 1: Pyruvate => (S)-2-Acetolactate. (S)-2-Acetolactate + CO2 <=> 2 Pyruvate (R00226, EC 2.2.1.6). Catalysed by acetolactate synthase I/II/III large subunit: ilvB (JDY09_04390); acetolactate synthase I/III small subunit: ilvN (JDY09_04395).
Step 2: (S)-2-Acetolactate <=> 3-Hydroxy-3-methyl-2-oxobutanoic acid (R05071, EC 1.1.1.86). Catalysed by ketol-acid reductoisomerase: ilvC (JDY09_04430).
Step 3: 3-Hydroxy-3-methyl-2-oxobutanoic acid <=> (R)-2,3-Dihydroxy-3-methylbutanoate. (R)-2,3-Dihydroxy-3-methylbutanoate + NADP+ <=> 3-Hydroxy-3-methyl-2-oxobutanoic acid + NADPH + H+ (R04440, EC 1.1.1.86). Catalysed by ketol-acid reductoisomerase: ilvC.
Alternative to steps 2-3: (S)-2-Acetolactate => (R)-2,3-Dihydroxy-3-methylbutanoate. (R)-2,3-Dihydroxy-3-methylbutanoate + NADP+ <=> (S)-2-Acetolactate + NADPH + H+ (R04439, EC 1.1.1.86). Catalysed by ketol-acid reductoisomerase: ilvC.
Step 4: (R)-2,3-Dihydroxy-3-methylbutanoate => 3-Methyl-2-oxobutanoic acid. (R)-2,3-Dihydroxy-3-methylbutanoate <=> 3-Methyl-2-oxobutanoic acid + H2O (R04441, EC 4.2.1.9). Catalysed by dihydroxy-acid dehydratase: ilvD (JDY09_04095).
Step 5: 3-Methyl-2-oxobutanoic acid => L-Valine. L-Valine + 2-Oxoglutarate <=> 3-Methyl-2-oxobutanoic acid + L-Glutamate (R01214, EC 2.6.1.42). Catalysed by branched-chain amino acid aminotransferase: JDY09_04495, JDY09_09740.
Step 6: New starting compound: 2-Oxobutanoate => (S)-2-Aceto-2-hydroxybutanoate. Pyruvate + 2-Oxobutanoate <=> (S)-2-Aceto-2-hydroxybutanoate + CO2 (R08648, EC 2.2.1.6). Catalysed by acetolactate synthase I/II/III large subunit: ilvB; acetolactate synthase I/III small subunit: ilvN.
Step 7: (S)-2-Aceto-2-hydroxybutanoate <=> (R)-3-Hydroxy-3-methyl-2-oxopentanoate (R05069, EC 1.1.1.86). Catalysed by ketol-acid reductoisomerase: ilvC.
Step 8: (R)-3-Hydroxy-3-methyl-2-oxopentanoate <=> (R)-2,3-Dihydroxy-3-methylpentanoate. (R)-2,3-Dihydroxy-3-methylpentanoate + NADP+ <=> (R)-3-Hydroxy-3-methyl-2-oxopentanoate + NADPH + H+ (R05068, EC 1.1.1.86). Catalysed by ketol-acid reductoisomerase: ilvC.
Step 9: (R)-2,3-Dihydroxy-3-methylpentanoate => (S)-3-Methyl-2-oxopentanoic acid. (R)-2,3-Dihydroxy-3-methylpentanoate <=> (S)-3-Methyl-2-oxopentanoic acid + H2O (R05070, EC 4.2.1.9). Catalysed by dihydroxy-acid dehydratase: ilvD.
Step 10: (S)-3-Methyl-2-oxopentanoic acid => L-Isoleucine. L-Isoleucine + 2-Oxoglutarate <=> (S)-3-Methyl-2-oxopentanoic acid + L-Glutamate (R02199, EC 2.6.1.42). Catalysed by branched-chain amino acid aminotransferase: JDY09_04495, JDY09_09740.

## Leucine biosynthesis, 2-oxoisovalerate => 2-oxoisocaproate (module M00432, complete in this genome)
Step 1: 3-Methyl-2-oxobutanoic acid + Acetyl-CoA => alpha-Isopropylmalate. alpha-Isopropylmalate + CoA <=> Acetyl-CoA + 3-Methyl-2-oxobutanoic acid + H2O (R01213, EC 2.3.3.13). Catalysed by 2-isopropylmalate synthase: JDY09_04450, JDY09_04500.
Step 2: alpha-Isopropylmalate <=> (2R,3S)-3-Isopropylmalate. alpha-Isopropylmalate <=> 2-Isopropylmaleate + H2O (R03968, EC 4.2.1.33). Catalysed by 3-isopropylmalate/(R)-2-methylmalate dehydratase large subunit: leuC (JDY09_04475); 3-isopropylmalate/(R)-2-methylmalate dehydratase small subunit: leuD (JDY09_04480). Then: (2R,3S)-3-Isopropylmalate <=> 2-Isopropylmaleate + H2O (R04001, EC 4.2.1.33). Catalysed by 3-isopropylmalate/(R)-2-methylmalate dehydratase large subunit: leuC; 3-isopropylmalate/(R)-2-methylmalate dehydratase small subunit: leuD.
Step 3: (2R,3S)-3-Isopropylmalate => 4-Methyl-2-oxopentanoate. (2R,3S)-3-Isopropylmalate + NAD+ <=> (2S)-2-Isopropyl-3-oxosuccinate + NADH + H+ (R04426, EC 1.1.1.85). Catalysed by 3-isopropylmalate dehydrogenase: leuB (JDY09_04490). Then: 4-Methyl-2-oxopentanoate + CO2 <=> (2S)-2-Isopropyl-3-oxosuccinate (R01652). Non-enzymatic.

## Isoleucine biosynthesis, pyruvate => 2-oxobutanoate (module M00535, partly present)
Step 1: Pyruvate => (R)-2-Methylmalate. Reaction R07399. No gene is listed for this step.
Step 2: (R)-2-Methylmalate => 2-Methylmaleate. (R)-2-Methylmalate <=> 2-Methylmaleate + H2O (R03896, EC 4.2.1.35). Catalysed by 3-isopropylmalate/(R)-2-methylmalate dehydratase large subunit: leuC; 3-isopropylmalate/(R)-2-methylmalate dehydratase small subunit: leuD.
Step 3: 2-Methylmaleate => D-erythro-3-Methylmalate. 2-Methylmaleate + H2O <=> D-erythro-3-Methylmalate (R03898, EC 4.2.1.35). Catalysed by 3-isopropylmalate/(R)-2-methylmalate dehydratase large subunit: leuC; 3-isopropylmalate/(R)-2-methylmalate dehydratase small subunit: leuD.
Step 4: D-erythro-3-Methylmalate => 2-Oxobutanoate. 2-Oxobutanoate + CO2 + NADH + H+ <=> D-erythro-3-Methylmalate + NAD+ (R00994, EC 1.1.1.85). Catalysed by 3-isopropylmalate dehydrogenase: leuB.

## Further reactions
L-Leucine <=> 4-Methyl-2-oxopentanoate. L-Leucine + 2-Oxoglutarate <=> 4-Methyl-2-oxopentanoate + L-Glutamate (R01090, EC 2.6.1.42). Catalysed by branched-chain amino acid aminotransferase: JDY09_04495, JDY09_09740.

## Modules complete in this genome
Valine/isoleucine biosynthesis, pyruvate => valine / 2-oxobutanoate => isoleucine (M00019)
Leucine biosynthesis, 2-oxoisovalerate => 2-oxoisocaproate (M00432)
